Prephenate biosynthesis in Christensenella minuta

Class: Metabolic intermediate biosynthesis. Proteins placed by automatic annotation (unreviewed entries).

Sub-pathway: prephenate from chorismate
Step 1 of 1: chorismate mutase (EC 5.4.99.5); prephenate dehydratase (EC 4.2.1.51). Genes: HMPREF3293_02166 (A0A136Q2L0)
  chorismate = prephenate [RHEA:13897]
  prephenate + H(+) = 3-phenylpyruvate + CO2 + H2O [RHEA:21648]
